CDP-diacylglycerol biosynthesis in Microbulbifer thermotolerans

Class: Phospholipid metabolism. Proteins placed by automatic annotation (unreviewed entries).

Sub-pathway: CDP-diacylglycerol from sn-glycerol 3-phosphate
Step 3 of 3: phosphatidate cytidylyltransferase (EC 2.7.7.41). Genes: A3224_06155 (A0A143HRH7)
  a 1,2-diacyl-sn-glycero-3-phosphate + CTP + H(+) = a CDP-1,2-diacyl-sn-glycerol + diphosphate [RHEA:16229]
